Malonyl-CoA biosynthesis in Parastagonospora nodorum SN15

Class: Lipid metabolism. Proteins placed by automatic annotation (unreviewed entries).

Sub-pathway: malonyl-CoA from acetyl-CoA
Step 1 of 1: biotin carboxylase (EC 6.3.4.14); acetyl-CoA carboxylase (EC 6.4.1.2). Genes: JI435_028190 (A0A7U2EY75)
  N(6)-biotinyl-L-lysyl-[protein] + hydrogencarbonate + ATP = N(6)-carboxybiotinyl-L-lysyl-[protein] + ADP + phosphate + H(+) [RHEA:13501]
  hydrogencarbonate + acetyl-CoA + ATP = malonyl-CoA + ADP + phosphate + H(+) [RHEA:11308]
